8-oxo-(d)GTP detoxification II in Ectocarpus crouaniorum
Subsystem of 16bestgem Ectocarpus crouaniorum 2c MALE, a genome-scale metabolic model of Ectocarpus crouaniorum. It holds 6 reactions and 6 genes.

1. RXN-11409
   GTP + 2 hydroxyl radical → 8-oxo-GTP + H2O  (cytosol)

2. 8-oxo-7,8-dihydroguanosine triphosphate pyrophosphatase
   8-oxo-GTP + H2O → 8-oxo-GDP + phosphate + H+  (cytosol)
   Genes: (E_crouaniorum_2c_M_contig65_15990_1) or (E_crouaniorum_2c_M_contig31_9788_1) or (E_crouaniorum_2c_M_contig16_3478_1)

3. 8-oxo-dGDP phosphatase
   8-oxo-GDP + H2O → 8-oxo-GMP + phosphate + H+  (cytosol)
   Genes: (E_crouaniorum_2c_M_contig34_10302_1) or (E_crouaniorum_2c_M_contig6_15473_1) or (E_crouaniorum_2c_M_contig20_5748_1)

4. RXN-11410
   dGTP + 2 hydroxyl radical → 8-oxo-dGTP + H2O  (cytosol)

5. 8-oxo-7,8-dihydroguanosine triphosphate pyrophosphatase
   8-oxo-dGTP + H2O → 8-oxo-dGDP + phosphate + H+  (cytosol)
   Genes: (E_crouaniorum_2c_M_contig16_3478_1) or (E_crouaniorum_2c_M_contig65_15990_1) or (E_crouaniorum_2c_M_contig31_9788_1)

6. 8-oxo-dGDP phosphatase
   H2O + 8-oxo-dGDP → 8-oxo-dGMP + phosphate + H+  (cytosol)
   Genes: (E_crouaniorum_2c_M_contig34_10302_1) or (E_crouaniorum_2c_M_contig6_15473_1) or (E_crouaniorum_2c_M_contig20_5748_1)